MapMan bin: Chromatin organisation > post-translational histone modification > PRC1 bifunctional histone ubiquitination and methylation reader complex > associated factors
Species: Brachypodium distachyon
Database: MapMan bin assignment (PLAZA 5.0)
Identifier: 12.3.6.2
Parent bin: Chromatin organisation > post-translational histone modification > PRC1 bifunctional histone ubiquitination and methylation reader complex
Child terms with annotated genes: Chromatin organisation > post-translational histone modification > PRC1 bifunctional histone ubiquitination and methylation reader complex > associated factors > methylation reader (SHL/EBS) (4); Chromatin organisation > post-translational histone modification > PRC1 bifunctional histone ubiquitination and methylation reader complex > associated factors > methylation reader (Alfin) (13); Chromatin organisation > post-translational histone modification > PRC1 bifunctional histone ubiquitination and methylation reader complex > associated factors > regulatory protein (VAL) (2)

Chromatin organisation > post-translational histone modification > PRC1 bifunctional histone ubiquitination and methylation reader complex > associated factors > methylation reader (SHL/EBS) (4):
LOC100845315, LOC100825334, LOC100823715, Bradi1g05251

Chromatin organisation > post-translational histone modification > PRC1 bifunctional histone ubiquitination and methylation reader complex > associated factors > methylation reader (Alfin) (13):
- LOC100829192 (PHD finger protein ALFIN-LIKE 1)
- LOC100829290 (PHD finger protein ALFIN-LIKE 5)
- LOC100831249 (PHD finger protein ALFIN-LIKE 3)
- LOC100830942 (PHD finger protein ALFIN-LIKE 3)
- LOC100825778 (PHD finger protein ALFIN-LIKE 4)
- LOC100822053 (PHD finger protein ALFIN-LIKE 2)
- LOC100845937 (PHD finger protein ALFIN-LIKE 8)
- LOC100826274 (PHD finger protein ALFIN-LIKE 8)
- LOC100831618 (PHD finger protein ALFIN-LIKE 9)
- LOC100834175 (PHD finger protein ALFIN-LIKE 3)
- LOC100830499 (PHD finger protein ALFIN-LIKE 6)
- LOC100822143 (PHD finger protein ALFIN-LIKE 7)
- LOC112270730 (PHD finger protein ALFIN-LIKE 2-like)

Chromatin organisation > post-translational histone modification > PRC1 bifunctional histone ubiquitination and methylation reader complex > associated factors > regulatory protein (VAL) (2):
LOC100828664 LOC100839461
